Motor proteins - Haliotis cracherodii (black abalone)
KEGG pathway hcra04814
Organism: Haliotis cracherodii (black abalone) (Eukaryotes > Animals > other Protostomes > Mollusks)
Projected from a reference pathway through KEGG orthologs, so not all of it need apply to this organism.
Only part of this genome's gene assignments is listed here.
Class: Cellular Processes > Cell motility

## Genes
  139452742: dynactin 1 [K04648]
  139468308: actin, cytoplasmic-like [K05692]
  139480586: actin-1-like [K05692]
  139444654: tubulin alpha-1A chain-like [K07374]
  139459087: tubulin alpha-2/alpha-4 chain [K07374]
  139464882: tubulin alpha-1A chain-like [K07374]
  139465046: tubulin alpha chain, testis-specific-like [K07374]
  139466051: tubulin alpha-1C chain-like [K07374]
  139468272: tubulin alpha-1C chain-like [K07374]
  139473375: tubulin alpha-1 chain-like [K07374]
  139473378: tubulin alpha-3 chain-like [K07374]
  139473383: tubulin alpha-3 chain-like [K07374]
  139479806: tubulin alpha-1A chain-like [K07374]
  139450682: tubulin beta chain-like [K07375]
  139454446: tubulin beta-4B chain-like [K07375]
  139454448: tubulin beta chain [K07375]
  139458908: tubulin beta chain-like [K07375]
  139458910: tubulin beta chain-like [K07375]
  139458912: tubulin beta chain-like [K07375]
  139458914: tubulin beta chain-like [K07375]
  139458916: tubulin beta chain-like [K07375]
  139473528: tubulin beta-4B chain-like [K07375]
  139463930: myosin III [K08834; EC 2.7.11.1]
  139469911: myosin heavy chain 9/10/11/14 [K10352]
  139478286: actin-like [K10355]
  139464921: unconventional myosin-Id-like [K10356]
  139465910: unconventional myosin-Ib-like [K10356]
  139461180: myosin V [K10357]
  139474818: myosin VI [K10358]
  139479663: myosin IX [K10360]
  139468327: myosin XV [K10361]
  139456221: myosin XVIII [K10362]
  139445073: F-actin-capping protein subunit alpha [K10364]
  139471580: F-actin-capping protein subunit beta [K10365]
  139477707: tropomyosin isoform X1 [K10373]
  139470088: tubulin gamma-1 chain-like [K10389]
  139455299: tubulin delta [K10390]
  139462527: tubulin epsilon [K10391]
  139471661: kinesin family member 1 [K10392]
  139449342: kinesin family member 3A [K10394]
  139450108: kinesin family member 4 [K10395]
  139465704: kinesin-like protein KIF9 [K10397]
  139452822: kinesin family member 11 [K10398]
  139453965: kinesin family member 15 [K10400]
  139467167: kinesin family member 18A [K10401]
  139456428: kinesin family member 22 [K10403]
  139461719: kinesin family member C1 (minus-end-directed kinesin ATPase) [K10405; EC 5.6.1.4]
  139454366: kinesin family member C2/C3 [K10406]
  139442587: kinesin light chain [K10407]
  139470097: dynein axonemal intermediate chain 1 [K10409]
  139442730: dynein axonemal light chain 1 [K10411]
  139469136: dynein axonemal light chain 4 [K10412]
  139442383: dynein cytoplasmic 1 heavy chain [K10413]
  139451133: dynein cytoplasmic 2 heavy chain [K10414]
  139463946: dynein cytoplasmic 1 intermediate chain [K10415]
  139442573: dynein cytoplasmic 2 light intermediate chain [K10417]
  139455514: dynein light chain LC6, flagellar outer arm-like [K10418]
  139449258: dynein light chain roadblock-type [K10419]
  139474374: dynein light chain Tctex-type 1/3 [K10420]
  139464956: dynactin 2 [K10424]
  139478996: dynactin 3 [K10425]
  139468569: dynactin 4 [K10426]
  139469064: dynactin 5 [K10427]
  139461007: dynactin 6 [K10428]
  139469233: dynein axonemal intermediate chain 2 [K11143]
  139464538: troponin C, skeletal muscle [K12042]
  139462360: troponin T, fast skeletal muscle [K12046]
  139463907: myosin light chain 6 [K12751]
  139452977: myosin regulatory light chain 5 [K12753]
  139452402: myosin regulatory light chain 9 [K12755]
  139478154: protein HOOK3 [K16536]
  139452957: centractin [K16575]
  139444357: actin-related protein 10 [K16576]
  139472237: BICD family-like cargo adapter [K16756]
  139461105: kinesin family member 23 [K17387]
  139449121: myosin XVI [K17481]
  139474070: kinesin family member 13 [K17914]
  139473028: kinesin family member 14 [K17915]
  139443474: kinesin family member 16B [K17916]
  139474813: kinesin family member 25 [K18627]
  139462227: kinesin family member 3B [K20196]
  139462404: kinesin family member 21 [K24185]
  139462345: kinesin family member 27 [K24186]
  139479847: dynein axonemal intermediate chain 3 [K24722]
  139478564: dynein axonemal intermediate chain 4 [K24723]
  139459930: kinesin-associated protein 3 [K25388]
  139444415: dynein light chain Tctex-type 4 [K25420]
  139472375: myosin XIX [K25838]
  139468200: kinesin family member 19 [K26157]
